# Biosynthesis of various plant secondary metabolites - Pannonibacter phragmitetus
KEGG pathway pphr00999
Organism: Pannonibacter phragmitetus (Prokaryotes > Bacteria > Alphaproteobacteria > Pannonibacter)
Genes are placed on KEGG's reference pathway by orthology. The organism may not use every step.
Class: Metabolism > Biosynthesis of other secondary metabolites

[Reactions]
* L-Methionine => S-Adenosyl-L-methionine. Orthophosphate + Diphosphate + S-Adenosyl-L-methionine <=> ATP + L-Methionine + H2O (R00177, EC 2.5.1.6). Catalysed by S-adenosylmethionine synthetase: APZ00_05060.
* cis-beta-D-Glucosyl-2-hydroxycinnamate => cis-2-Hydroxycinnamate. cis-beta-D-Glucosyl-2-hydroxycinnamate + H2O <=> cis-2-Hydroxycinnamate + D-Glucose (R04998, EC 3.2.1.21). Catalysed by beta-glucosidase: APZ00_00145, APZ00_07205.
* 3-Dehydroshikimate => 3,5-Dehydroshikimate. 3-Dehydroshikimate + NADP+ <=> 3,5-Dehydroshikimate + NADPH + H+ (R12885, EC 1.1.1.25). Catalysed by shikimate dehydrogenase: APZ00_06515.
